# Protein biosynthesis > organelle machinery > plastidial ribosome > large ribosomal subunit proteome > component psRPL1

Organism: Carica papaya
Source: MapMan bin assignment (PLAZA 5.0)

Genes assigned to this bin (1):
- Cpa.g.c29343.2

Identifier: 17.7.2.1.1
Parent bin: Protein biosynthesis > organelle machinery > plastidial ribosome > large ribosomal subunit proteome
